FAD biosynthesis in Cyclobacterium xiamenense

Class: Cofactor biosynthesis. Proteins placed by automatic annotation (unreviewed entries).

Sub-pathway: FAD from FMN
Step 1 of 1: FAD synthase (EC 2.7.7.2); riboflavin kinase (EC 2.7.1.26). Genes: SAMN05192553_11342 (A0A1H7BN53)
  FMN + ATP + H(+) = FAD + diphosphate [RHEA:17237]
  riboflavin + ATP = FMN + ADP + H(+) [RHEA:14357]
